Thiamine metabolism - Periplaneta americana (American cockroach)
KEGG pathway pame00730
Organism: Periplaneta americana (American cockroach) (Eukaryotes > Animals > Insects > other Insecta)
Projected from a reference pathway through KEGG orthologs, so not all of it need apply to this organism.
Class: Metabolism > Metabolism of cofactors and vitamins

## Reactions
* Thiamin monophosphate => Thiamine. Thiamin monophosphate + H2O <=> Thiamine + Orthophosphate (R02135, EC 3.1.3.1). Catalysed by alkaline phosphatase: 138691036, 138697021, 138697945, 138698478, 138698485, 138703643, 138704857, 138713584.
* Thiamine => Thiamin diphosphate. ATP + Thiamine <=> AMP + Thiamin diphosphate (R00619, EC 2.7.6.2). Catalysed by thiamine pyrophosphokinase: 138694743.
* Thiamin diphosphate => Thiamin monophosphate. Thiamin diphosphate + H2O <=> Thiamin monophosphate + Orthophosphate (R00615, EC 3.6.1.15). Catalysed by nucleoside-triphosphatase: 138699719.
* Thiamin diphosphate => Thiamin triphosphate. Thiamin diphosphate + ADP <=> Thiamin triphosphate + AMP (R11319, EC 2.7.4.3). Catalysed by adenylate kinase: 138692596, Ak1 (138694364), Ak2 (138705623).
* [Enzyme]-cysteine + L-Cysteine => [Enzyme]-S-sulfanylcysteine. [Enzyme]-cysteine + L-Cysteine <=> [Enzyme]-S-sulfanylcysteine + L-Alanine (R07460, EC 2.8.1.7). Catalysed by cysteine desulfurase: 138694394.
